# DNA damage response > homologous recombination repair (HR) > Smc5-Smc6 complex > NSE2-SMC5-SMC6 subcomplex

Organism: Prasinoderma coloniale
Source: MapMan bin assignment (PLAZA 5.0)

DNA damage response > homologous recombination repair (HR) > Smc5-Smc6 complex > NSE2-SMC5-SMC6 subcomplex > component SMC5 (1):
PRCOL_00002930

DNA damage response > homologous recombination repair (HR) > Smc5-Smc6 complex > NSE2-SMC5-SMC6 subcomplex > component SMC6 (1):
PRCOL_00006025

DNA damage response > homologous recombination repair (HR) > Smc5-Smc6 complex > NSE2-SMC5-SMC6 subcomplex > SUMO-ligase component HYP2/NSE2 (1):
- PRCOL_00000682

Identifier: 14.3.6.1
Parent bin: DNA damage response > homologous recombination repair (HR) > Smc5-Smc6 complex
Child terms with annotated genes: DNA damage response > homologous recombination repair (HR) > Smc5-Smc6 complex > NSE2-SMC5-SMC6 subcomplex > component SMC5 (1); DNA damage response > homologous recombination repair (HR) > Smc5-Smc6 complex > NSE2-SMC5-SMC6 subcomplex > component SMC6 (1); DNA damage response > homologous recombination repair (HR) > Smc5-Smc6 complex > NSE2-SMC5-SMC6 subcomplex > SUMO-ligase component HYP2/NSE2 (1)
